Organism: Bizionia saleffrena. Proteins placed by automatic annotation (unreviewed entries).

Sub-pathway: N-formimidoyl-L-glutamate from L-histidine
Step 1 of 3: histidine ammonia-lyase (EC 4.3.1.3). Genes: hutH (ES676_13485, A0A8H2LF93)
  L-histidine = trans-urocanate + NH4(+) [RHEA:21232]
Step 2 of 3: urocanate hydratase (EC 4.2.1.49). Genes: ES676_11110 (A0A8H2QIT0)
  4-imidazolone-5-propanoate = trans-urocanate + H2O [RHEA:13101]
Step 3 of 3: imidazolonepropionase (EC 3.5.2.7). Genes: hutI (ES676_10090, A0A8H2LDK6)
  4-imidazolone-5-propanoate + H2O = N-formimidoyl-L-glutamate [RHEA:23660]

Pathway: L-histidine degradation into L-glutamate (amino-acid degradation) in Bizionia saleffrena.
